Polyketide sugar unit biosynthesis - Paracoccus jeotgali
KEGG pathway paru00523
Organism: Paracoccus jeotgali (Prokaryotes > Bacteria > Alphaproteobacteria > Paracoccus)
Genes are placed on KEGG's reference pathway by orthology. The organism may not use every step.
Class: Metabolism > Metabolism of terpenoids and polyketides

dTDP-L-Rha biosynthesis, Glc-1P => dTDP-L-Rha (module M00793, complete in this genome):
1) D-Glucose 1-phosphate => dTDP-glucose. dTTP + D-Glucose 1-phosphate <=> Diphosphate + dTDP-glucose (R02328, EC 2.7.7.24). Catalysed by glucose-1-phosphate thymidylyltransferase: rfbA (CYR75_09895).
2) dTDP-glucose => dTDP-4-oxo-6-deoxy-D-glucose. dTDP-glucose <=> dTDP-4-oxo-6-deoxy-D-glucose + H2O (R06513, EC 4.2.1.46). Catalysed by dTDP-glucose 4,6-dehydratase: rfbB (CYR75_09885).
3) dTDP-4-oxo-6-deoxy-D-glucose <=> dTDP-4-dehydro-beta-L-rhamnose (R06514, EC 5.1.3.13). Catalysed by dTDP-4-dehydrorhamnose 3,5-epimerase: rfbC (CYR75_09880).
4) dTDP-4-dehydro-beta-L-rhamnose => dTDP-L-rhamnose. dTDP-L-rhamnose + NADP+ <=> dTDP-4-dehydro-beta-L-rhamnose + NADPH + H+ (R02777, EC 1.1.1.133). Catalysed by dTDP-4-dehydrorhamnose reductase: rfbD (CYR75_09890).

Further reactions:
  dTDP-6-deoxy-beta-L-talose <=> dTDP-L-rhamnose (R10279, EC 5.1.3.25). Catalysed by dTDP-L-rhamnose 4-epimerase: CYR75_13145.

Modules complete in this genome:
  dTDP-L-Rha biosynthesis, Glc-1P => dTDP-L-Rha (M00793)
